Organism: Brassica oleracea var. oleracea. Proteins placed by automatic annotation (unreviewed entries).

Sub-pathway: pyruvate from L-alanine
Step 1 of 1: glycine transaminase (EC 2.6.1.4); alanine--glyoxylate transaminase (EC 2.6.1.44). Genes: Bo5g039420 (A0A0D3CCN9)
  glycine + 2-oxoglutarate = glyoxylate + L-glutamate [RHEA:14089]
  glyoxylate + L-alanine = glycine + pyruvate [RHEA:24248]
Step 1 of 1: alanine--glyoxylate transaminase (EC 2.6.1.44); glycine transaminase (EC 2.6.1.4). Genes: Bo6g112170 (A0A0D3CZL9), Bo8g073730 (A0A0D3DR12)
  glyoxylate + L-alanine = glycine + pyruvate [RHEA:24248]
  glycine + 2-oxoglutarate = glyoxylate + L-glutamate [RHEA:14089]

Not placed at a step:
Other members. Genes: Bo1g098090 (A0A0D3AAP4), Bo3g153980 (A0A0D3BJZ4), Bo5g023670 (A0A0D3CB04), Bo7g056210 (A0A0D3D750), Bo8g067070 (A0A0D3DPZ3), Bo8g104970 (A0A0D3DWU7)

Pathway: L-alanine degradation via transaminase pathway (amino-acid degradation) in Brassica oleracea var. oleracea.
